Organism: Arabidopsis lyrata
Source: AlyrataCyc enzyme list, placed on PMN pathways by enzyme name (computationally predicted pathway/genome database)

Reaction steps:
1. GMP + H2O => guanosine + phosphate (EC 3.1.3.5)
   no enzyme is linked to this step in the database
2. guanosine + H2O => D-ribofuranose + guanine (EC 3.2.2.1)
   no enzyme is linked to this step in the database
3. H+ + H2O + guanine => xanthine + ammonium (EC 3.5.4.3)
   enzyme: guanine deaminase, encoded by AL6G40360, AL3G15740
4. xanthine + NAD+ + H2O <=> urate + NADH + H+ (EC 1.17.1.4)
   enzyme: xanthine:NAD+ oxidoreductase, encoded by AL7G13020, AL6G50970, AL7G13260, AL7G16310

Genes (6): AL6G40360, AL3G15740, AL7G13020, AL6G50970, AL7G13260, AL7G16310

The pathway described above is: guanosine nucleotides degradation II

Identifier: PWY-6606
Pathway class: Guanosine Nucleotide Degradation
Part of: superpathway of guanosine nucleotides degradation (plants)
Evidence in the reference record: computational

Summary (from the reference record of this pathway):
General Background The distinction between nucleoside degradation and salvage is not always straight forward. A general rule is that degradation pathways start with the nucleotide forms and convert them to simpler forms, eventually leading to complete mineralization, while salvage pathways start with either the nucleoside or the free base form, and convert those to the nucleotide forms. Nucleotide recycling is achieved by a combination of both types - a nucleotide is partially degraded via a degradation pathway, but the products are shuttled into a salvage pathway rather then towrds complete mineralization. About This Pathway In most plants, purine nucleotides are completely degraded to CO2 and ammonia via the ureides S-allantoin and allantoate. This degradation proceeds via the intermediates xanthine and urate. The initial step of GMP degradation in this pathway is the conversion of GMP to guanosine, which can be degraded to xanthine via guanine. The enzyme that converts guanosine to guanine, guanosine deaminase, has been reported in fungi [PMID 7551735] and green plants. A different route from guanosine to xanthine is described in guanosine nucleotides degradation I. xanthine is converted to urate by xanthine dehydrogenase [PMID 14726515], and the latter is converted to S-allantoin as described in urate degradation to allantoin. This plant/fungal pathway is very similar to that found in mammals. However, mammals do not have the enzyme guanosine deaminase (EC 3.5.4.15) and instead use purine nucleoside phosphorylase (EC 2.4.2.1) [PMID 14725335] (see pathway guanosine nucleotides degradation III).
